# Fc gamma R-mediated phagocytosis - Eumetopias jubatus (Steller sea lion)
KEGG pathway eju04666
Organism: Eumetopias jubatus (Steller sea lion) (Eukaryotes > Animals > Mammals > Carnivora)
Derived from the reference map by orthology, which does not show that the pathway is active here.
Class: Organismal Systems > Immune system

Phagocytosis plays an essential role in host-defense mechanisms through the uptake and destruction of infectious pathogens. Specialized cell types including macrophages, neutrophils, and monocytes take part in this process in higher organisms. After opsonization with antibodies (IgG), foreign extracellular materials are recognized by Fc gamma receptors. Cross-linking of Fc gamma receptors initiates a variety of signals mediated by tyrosine phosphorylation of multiple proteins, which lead through the actin cytoskeleton rearrangements and membrane remodeling to the formation of phagosomes. Nascent phagosomes undergo a process of maturation that involves fusion with lysosomes. The acquisition of lysosomal proteases and release of reactive oxygen species are crucial for digestion of engulfed materials in phagosomes.

## Interactions and regulation (reference wiring, genes placed by orthology)
* PTPRC activates HCK/LYN by dephosphorylation.
* HCK/LYN activates FCGR1A, 114210408 [FCGR3] and GAB2 by phosphorylation.
* GAB2 binds PIK3CB group (PIK3CB, PIK3CA, PIK3CD, PIK3R3, PIK3R1, PIK3R2).
* PIK3CB group activates PLCG1/PLCG2 by binding.
* PIK3CB group indirectly activates the complex of DNM2 + BIN1/AMPH.
* PIK3CB group activates Phosphatidylinositol-3,4,5-trisphosphate.
* Phosphatidylinositol-3,4,5-trisphosphate binds PLCG1/PLCG2.
* Phosphatidylinositol-3,4,5-trisphosphate activates PLD1/PLD2 and AKT2 group (AKT2, AKT1, AKT3, 114203265 [AKT]).
* Phosphatidylinositol-3,4,5-trisphosphate indirectly activates MYO10.
* AKT2 group activates RPS6KB1/RPS6KB2.
* PLCG1/PLCG2 activates D-myo-Inositol 1,4,5-trisphosphate and Diacylglycerol.
* Diacylglycerol activates PRKCD/PRKCE.
* PRKCD/PRKCE inhibits MARCKS/MARCKSL1 by phosphorylation.
* PRKCD/PRKCE activates RAF1 and PLA2G6.
* RAF1 activates MAP2K1 by phosphorylation.
* MAP2K1 activates MAPK1/MAPK3 by phosphorylation.
* MAPK1/MAPK3 activates PLA2G4E group (PLA2G4E, PLA2G4D, PLA2G4F, PLA2G4B, PLA2G4A).
* PLA2G4E group activates Arachidonate.
* PLA2G6 activates Arachidonate.
* PLD1/PLD2 activates SPHK2/SPHK1.
* PLD1/PLD2 activates Phosphatidate.
* Phosphatidate activates PIP5K1A/PIP5K1B/PIP5K1C and PLPP3/PLPP1/PLPP2.
* PLPP3/PLPP1/PLPP2 activates Diacylglycerol.
* PIP5K1A/PIP5K1B/PIP5K1C activates 1-Phosphatidyl-D-myo-inositol 4,5-bisphosphate.
* 1-Phosphatidyl-D-myo-inositol 4,5-bisphosphate binds GSN/SCIN (indirect effect).
* 1-Phosphatidyl-D-myo-inositol 4,5-bisphosphate activates WAS.
* WAS activates ACTR2 group (ACTR2, ACTR3B, ACTR3, ARPC5L, ARPC5, ARPC4, ARPC3, ARPC1B, ARPC1A, ARPC2).
* SPHK2/SPHK1 activates Sphingosine 1-phosphate.
* 114210408 [FCGR3] binds SYK.
* 114210408 [FCGR3] binds CRKL/CRK (indirect effect).
* SYK activates PIK3CB group and PLCG1/PLCG2 by phosphorylation.
* SYK indirectly activates PLD1/PLD2, ARF6 and VAV2/VAV3/VAV1.
* ARF6 activates PLD1/PLD2 and PIP5K1A/PIP5K1B/PIP5K1C.
* VAV2/VAV3/VAV1 activates RAC1 group (RAC1, RAC2, 114203962 [RAC1], 114210095 [RAC1]).
* VAV2/VAV3/VAV1 indirectly activates CDC42/114224473 [CDC42].
* CDC42/114224473 [CDC42] activates the complex of WAS + VASP.
* RAC1 group activates PIP5K1A/PIP5K1B/PIP5K1C and PAK1.
* RAC1 group indirectly activates WASF1/WASF2/WASF3 and ARF6.
* WASF1/WASF2/WASF3 activates ACTR2 group.
* PAK1 activates LIMK1/LIMK2 by phosphorylation.
* LIMK1/LIMK2 inhibits CFL2/CFL1 by phosphorylation.
* CRKL/CRK activates DOCK1 by binding.
* DOCK1 activates RAC1 group.
* FCGR1A binds SYK.
* FCGR1A binds CRKL/CRK (indirect effect).
* FCGR2B binds INPP5D/INPPL1.
* LAT binds PIK3CB group.
* Calcium cation activates PRKCA group (PRKCA, PRKCB, PRKCG, 114202995 [PRKCB], 114202996 [PRKCB]) and GSN/SCIN.
* PRKCA group activates PLA2G6 and NCF1.
* ASAP3/ASAP2/ASAP1 activates ARF6.

## Genes
* PIP5K1A (114197260): phosphatidylinositol 4-phosphate 5-kinase type-1 alpha isoform X1 [K00889; EC 2.7.1.68]
* PIP5K1B (114219794): phosphatidylinositol 4-phosphate 5-kinase type-1 beta isoform X1 [K00889; EC 2.7.1.68]
* PIP5K1C (114226139): phosphatidylinositol 4-phosphate 5-kinase type-1 gamma isoform X1 [K00889; EC 2.7.1.68]
* PIK3CB (114205617): phosphatidylinositol 4,5-bisphosphate 3-kinase catalytic subunit beta isoform isoform X1 [K00922; EC 2.7.1.153]
* PIK3CA (114206954): phosphatidylinositol 4,5-bisphosphate 3-kinase catalytic subunit alpha isoform [K00922; EC 2.7.1.153]
* PIK3CD (114213130): phosphatidylinositol 4,5-bisphosphate 3-kinase catalytic subunit delta isoform isoform X1 [K00922; EC 2.7.1.153]
* PLPP3 (114212111): phospholipid phosphatase 3 [K01080; EC 3.1.3.4, 3.1.3.113, 3.1.3.114, 3.1.3.115]
* PLPP1 (114221020): phospholipid phosphatase 1 isoform X1 [K01080; EC 3.1.3.4, 3.1.3.113, 3.1.3.114, 3.1.3.115]
* PLPP2 (114226349): phospholipid phosphatase 2 [K01080; EC 3.1.3.4, 3.1.3.113, 3.1.3.114, 3.1.3.115]
* PLD1 (114206976): phospholipase D1 isoform X1 [K01115; EC 3.1.4.4]
* PLD2 (114225446): phospholipase D2 [K01115; EC 3.1.4.4]
* PLCG1 (114223136): 1-phosphatidylinositol 4,5-bisphosphate phosphodiesterase gamma-1 isoform X1 [K01116; EC 3.1.4.11]
* PIK3R3 (114224308): phosphatidylinositol 3-kinase regulatory subunit gamma [K02649]
* PIK3R1 (114224631): phosphatidylinositol 3-kinase regulatory subunit alpha isoform X1 [K02649]
* PIK3R2 (114226659): phosphatidylinositol 3-kinase regulatory subunit beta [K02649]
* PRKCA (114196710): protein kinase C alpha type [K02677; EC 2.7.11.13]
* INPP5D (114210786): phosphatidylinositol 3,4,5-trisphosphate 5-phosphatase 1 isoform X1 [K03084; EC 3.1.3.86]
* RAF1 (114207692): RAF proto-oncogene serine/threonine-protein kinase isoform X1 [K04366; EC 2.7.11.1]
* MAP2K1 (114206298): dual specificity mitogen-activated protein kinase kinase 1 [K04368; EC 2.7.12.2]
* MAPK1 (114202353): mitogen-activated protein kinase 1 [K04371; EC 2.7.11.24]
* MAPK3 (114214409): mitogen-activated protein kinase 3 [K04371; EC 2.7.11.24]
* RAC1 (114197462): ras-related C3 botulinum toxin substrate 1 [K04392]
* 114203962: ras-related C3 botulinum toxin substrate 1 [K04392]
* 114210095: LOW QUALITY PROTEIN: ras-related C3 botulinum toxin substrate 1-like [K04392]
* CDC42 (114199036): cell division control protein 42 homolog [K04393]
* 114224473: cell division control protein 42 homolog [K04393]
* PAK1 (114218686): serine/threonine-protein kinase PAK 1 isoform X1 [K04409; EC 2.7.11.1]
* CRKL (114201951): crk-like protein [K04438]
* CRK (114213901): adapter molecule crk isoform X1 [K04438]
* 114203265: RAC-beta serine/threonine-protein kinase [K04456; EC 2.7.11.1]
* AKT2 (114203268): RAC-beta serine/threonine-protein kinase [K04456; EC 2.7.11.1]
* AKT1 (114206518): RAC-alpha serine/threonine-protein kinase isoform X1 [K04456; EC 2.7.11.1]
* AKT3 (114215523): RAC-gamma serine/threonine-protein kinase isoform X1 [K04456; EC 2.7.11.1]
* RPS6KB1 (114213794): ribosomal protein S6 kinase beta-1 [K04688; EC 2.7.11.1]
* RPS6KB2 (114220439): ribosomal protein S6 kinase beta-2 isoform X1 [K04688; EC 2.7.11.1]
* SPHK2 (114199498): sphingosine kinase 2 [K04718; EC 2.7.1.91]
* SPHK1 (114216219): sphingosine kinase 1 isoform X1 [K04718; EC 2.7.1.91]
* VAV2 (114200996): guanine nucleotide exchange factor VAV2 [K05730]
* VAV3 (114207903): guanine nucleotide exchange factor VAV3 isoform X1 [K05730]
* VAV1 (114226263): proto-oncogene vav isoform X1 [K05730]
* LIMK1 (114214425): LIM domain kinase 1 isoform X1 [K05743; EC 2.7.11.1]
* LIMK2 (114225180): LIM domain kinase 2 isoform X1 [K05744; EC 2.7.11.1]
* WAS (114216830): wiskott-Aldrich syndrome protein [K05747]
* WASF2 (114217190): WAS protein family, member 2 [K05748]
* WASF1 (114209948): WAS protein family, member 1 [K05753]
* ARPC5L (114212716): actin-related protein 2/3 complex subunit 5-like protein [K05754]
* ARPC5 (114222835): actin-related protein 2/3 complex subunit 5 isoform X1 [K05754]
* ARPC4 (114207703): actin-related protein 2/3 complex subunit 4 [K05755]
* ARPC3 (114219144): actin-related protein 2/3 complex subunit 3 [K05756]
* ARPC1B (114197413): actin-related protein 2/3 complex subunit 1B [K05757]
* ARPC1A (114197426): actin-related protein 2/3 complex subunit 1A [K05757]
* ARPC2 (114200194): actin-related protein 2/3 complex subunit 2 [K05758]
* CFL2 (114217883): cofilin-2 [K05765]
* CFL1 (114220299): cofilin-1 isoform X1 [K05765]
* GSN (114212707): gelsolin isoform X1 [K05768]
* SCIN (114220628): adseverin [K05768]
* LYN (114220924): tyrosine-protein kinase Lyn isoform X1 [K05854; EC 2.7.10.2]
* SYK (114219726): tyrosine-protein kinase SYK isoform X1 [K05855; EC 2.7.10.2]
* PLCG2 (114202334): 1-phosphatidylinositol 4,5-bisphosphate phosphodiesterase gamma-2 isoform X1 [K05859; EC 3.1.4.11]
* PRKCD (114225007): protein kinase C delta type isoform X1 [K06068; EC 2.7.11.13]
* WASF3 (114211844): WAS protein family, member 3 [K06083]
* VASP (114197186): vasodilator-stimulated phosphoprotein isoform X1 [K06274]
* 114210408: low affinity immunoglobulin gamma Fc region receptor III-like isoform X1 [K06463]
* PTPRC (114221987): receptor-type tyrosine-protein phosphatase C isoform X1 [K06478; EC 3.1.3.48]
* FCGR1A (114197301): high affinity immunoglobulin gamma Fc receptor I [K06498]
* LAT (114214380): linker for activation of T-cells family member 1 isoform X1 [K07362]
* RAC2 (114218556): ras-related C3 botulinum toxin substrate 2 isoform X1 [K07860]
* ARF6 (114217600): ADP-ribosylation factor 6 [K07941]
* NCF1 (114214363): neutrophil cytosol factor 1 [K08011]
* GAB2 (114218798): GRB2-associated-binding protein 2 [K08091]
* HCK (114220725): tyrosine-protein kinase HCK isoform X1 [K08893; EC 2.7.10.2]
* ASAP3 (114199073): LOW QUALITY PROTEIN: arf-GAP with SH3 domain, ANK repeat and PH domain-containing protein 3 [K12488]
* ASAP2 (114206016): arf-GAP with SH3 domain, ANK repeat and PH domain-containing protein 2 [K12488]
* ASAP1 (114211161): arf-GAP with SH3 domain, ANK repeat and PH domain-containing protein 1 isoform X1 [K12488]
* MYO10 (114204820): myosin X [K12559]
* FCGR2B (114210517): low affinity immunoglobulin gamma Fc region receptor II-b isoform X1 [K12560]
* MARCKS (114209909): myristoylated alanine-rich C-kinase substrate [K12561]
* BIN1 (114207220): myc box-dependent-interacting protein 1 isoform X1 [K12562]
* AMPH (114213687): amphiphysin isoform X1 [K12562]
* MARCKSL1 (114216998): MARCKS-related protein [K13536]
* DOCK1 (114221826): dedicator of cytokinesis protein 1 isoform X1 [K13708]
* INPPL1 (114218704): phosphatidylinositol 3,4,5-trisphosphate 5-phosphatase 2 isoform X1 [K15909; EC 3.1.3.86]
* PLA2G4E (114201653): cytosolic phospholipase A2 epsilon [K16342; EC 3.1.1.4]
* PLA2G4D (114201670): cytosolic phospholipase A2 delta [K16342; EC 3.1.1.4]
* PLA2G4F (114201676): cytosolic phospholipase A2 zeta [K16342; EC 3.1.1.4]
* PLA2G4B (114201677): cytosolic phospholipase A2 beta isoform X1 [K16342; EC 3.1.1.4]
* PLA2G4A (114222866): cytosolic phospholipase A2 isoform X1 [K16342; EC 3.1.1.4]
* PLA2G6 (114218422): 85/88 kDa calcium-independent phospholipase A2 isoform X1 [K16343; EC 3.1.1.4]
* ACTR2 (114201274): actin-related protein 2 [K17260]
* PRKCE (114209682): protein kinase C epsilon type isoform X1 [K18050; EC 2.7.11.13]
* ACTR3B (114198002): actin-related protein 3B isoform X1 [K18584]
* ACTR3 (114207234): actin-related protein 3 [K18584]
* PRKCB (114198767): protein kinase C beta type isoform X1 [K19662; EC 2.7.11.13]
* 114202995: protein kinase C alpha type-like [K19662; EC 2.7.11.13]
* 114202996: protein kinase C alpha type-like [K19662; EC 2.7.11.13]
* PRKCG (114201798): protein kinase C gamma type isoform X1 [K19663; EC 2.7.11.13]
* DNM2 (114197784): dynamin-2 isoform X1 [K23484; EC 3.6.5.5]
